Type II secretion/Type IV pili in Iamia majanohamensis DSM 19957

Genome GCF_028532485.1 (Actinomycetota); 5 of 27 orthologous groups present.

- GspE, Type II secretion system/type IV pilus assembly ATPase GspE/PulE/PilB (COG2804): PO878_RS20320 (WP_272736362.1, 587 aa)
- GspF, Type II secretion system/type IV pilus membrane platform protein GspF/PulF/PilC (COG1459): PO878_RS20315 (WP_272736361.1, 403 aa)
- GspO, Type II secretion system/type IV prepilin peptidase GspO/PulO/PilD (COG1989): PO878_RS11755 (WP_272734698.1, 272 aa)
- GspO, Type II secretion system/type IV prepilin peptidase GspO/PulO/PilD (COG2165): PO878_RS20295 (WP_272736357.1, 126 aa), PO878_RS20305 (WP_272736359.1, 937 aa)
- PilT, Type IV pilus retraction ATPase PilT/PilU (COG2805): PO878_RS20290 (WP_272736356.1, 520 aa), PO878_RS21610 (WP_272736611.1, 360 aa)
Not found in this genome: EpsS (COG6003), FimT (COG4970), GspC (COG3031), GspD (COG1450), GspL (COG4972), GspM (COG3166), GspN (COG6001), GspS (COG6002), ComE (COG4796), PulJ (COG4795), PilO (COG3167), FimV (COG3170), PilA (COG4969), PilE (COG4968), PilF (COG3063), PilJ (COG6004), PilV (COG4967), PilW (COG4966), PilX (COG4726), PilY1 (COG3419), PilX2 (COG6006), PilY2 (COG6005)
